AGORA2 Ureaplasma urealyticum serovar 5 str ATCC 27817: Glycolysis/gluconeogenesis
Organism: Ureaplasma urealyticum serovar 5 str ATCC 27817
11 reactions and 14 genes.

reaction | equation | compartment | EC | gene rule | PMID
Enolase | D-Glycerate 2-phosphate <-> H2O + Phosphoenolpyruvate | cytosol | 4.2.1.11 | 518603.4.194_3.peg | -
Pyruvate Kinase | ADP + H+ + Phosphoenolpyruvate -> ATP + Pyruvate | cytosol | 2.7.1.40 | 518603.4.196_36.peg | -
Phosphofructokinase | ATP + D-Fructose 6-phosphate -> ADP + D-Fructose 1,6-bisphosphate + H+ | cytosol | 2.7.1.11 | 518603.4.195_22.peg | -
Fructose-Bisphosphate Aldolase | D-Fructose 1,6-bisphosphate <-> Dihydroxyacetone phosphate + Glyceraldehyde 3-phosphate | cytosol | 4.1.2.13 | 518603.4.20_5.peg or 518603.4.683_5.peg | -
Triose-Phosphate Isomerase | Dihydroxyacetone phosphate <-> Glyceraldehyde 3-phosphate | cytosol | 5.3.1.1 | 518603.4.191_45.peg | -
glyceraldehyde-3-phosphate dehydrogenase (NADP+) irreversible | Glyceraldehyde 3-phosphate + H2O + NADP+ -> 3-Phospho-D-glycerate + 2 H+ + NADPH | cytosol | - | UUR5_RS01360 | -
Phosphoglycerate Kinase | 3-Phospho-D-glycerate + ATP <-> 3-Phospho-D-glyceroyl phosphate + ADP | cytosol | 2.7.2.3 | 518603.4.522_30.peg | -
Diphosphoglyceromutase | 3-Phospho-D-glyceroyl phosphate <-> 2,3-bisphosphonato-D-glycerate(5-) + H+ | cytosol | 5.4.2.4 | WP_004025712.1 | -
D-Glyceraldehyde-3-phosphate:NADP+ oxidoreductase(phosphorylating) | Glyceraldehyde 3-phosphate + NADP+ + phosphate <-> 3-Phospho-D-glyceroyl phosphate + H+ + NADPH | cytosol | 1.2.1.13, 1.2.1.59 | 518603.4.270_12.peg | -
Phosphoglycerate Mutase | D-Glycerate 2-phosphate <-> 3-Phospho-D-glycerate | cytosol | 5.4.2.1, 5.4.2.11, 5.4.2.12 | 518603.4.192_34.peg | -
Phosphofructokinase | ATP + D-Tagatose 6-phosphate -> ADP + H+ + D-Tagatose 1,6-biphosphate | cytosol | 2.7.1.11 | (WP_004025669.1 or UUR5_RS00990) or UUR5_RS00610 | -